MapMan bin: Protein modification > acetylation > NatB N-terminal acetylase complex > catalytic component NAA20
Species: Oryza sativa Japonica Group
Database: MapMan bin assignment (MapMan store resource 541)
Identifier: 18.2.2.1
Parent bin: Protein modification > acetylation > NatB N-terminal acetylase complex

Genes assigned to this bin (1):
- LOC4333816 (N-terminal acetyltransferase B complex catalytic subunit NAA20)
